Organism: Brassica napus
Source: PlantRegMap
Method: promoter motif matches that lie in conserved elements or pass the FunTFBS conservation filter

Targets with a functional binding site (FunTFBS) (777):
BnaA01g00360D, BnaA01g01660D, BnaA01g01800D, BnaA01g01810D, BnaA01g05460D, BnaA01g05720D, BnaA01g06420D, BnaA01g06810D, BnaA01g06820D, BnaA01g13470D, BnaA01g14400D, BnaA01g14420D, BnaA01g19880D, BnaA01g27930D, BnaA01g28930D, BnaA01g29390D, BNAA01G31890D, BnaA01g33170D, BnaA01g33890D, BnaA01g34710D, BnaA01g34790D, BnaA01g35060D, BnaA02g02240D, BnaA02g02840D, BnaA02g03190D,
BnaA02g04180D, BnaA02g05410D, BnaA02g07000D, BnaA02g07800D, BnaA02g08390D, BnaA02g10050D, BnaA02g10960D, BnaA02g14710D, BnaA02g16580D, BnaA02g17260D, BnaA02g23600D, BnaA02g25440D, BnaA02g27210D, BNAA02G28700D, BnaA02g29060D, BnaA02g32120D, BnaA02g32320D, BnaA02g33540D, BnaA03g00520D, BnaA03g01990D, BnaA03g02470D, BnaA03g03530D, BnaA03g04260D, BnaA03g04270D, BnaA03g04490D,
BnaA03g04770D, BnaA03g07490D, BnaA03g07570D, BNAA03G09880D, BnaA03g10490D, BnaA03g11340D, BnaA03g11660D, BnaA03g14060D, BnaA03g14220D, BnaA03g15380D, BnaA03g15490D, BnaA03g16130D, BnaA03g18890D, BnaA03g19530D, BnaA03g21220D, BnaA03g21230D, BnaA03g21930D, BnaA03g22690D, BnaA03g25870D, BnaA03g27450D, BnaA03g30130D, BnaA03g31200D, BnaA03g32130D, BnaA03g32790D, BnaA03g33130D,
BnaA03g33200D, BnaA03g34890D, BnaA03g35110D, BnaA03g37940D, BnaA03g42620D, BnaA03g43210D, BnaA03g44000D, BnaA03g44400D, BnaA03g44770D, BnaA03g47110D, BnaA03g47560D, BnaA03g48610D, BnaA03g50530D, BnaA03g51070D, BnaA03g51590D, BnaA03g54130D, BnaA03g54690D, BnaA03g55610D, BnaA03g56130D, BnaA03g56830D, BnaA03g59920D, BnaA03g60400D, BnaA04g00200D, BnaA04g04420D, BnaA04g06340D,
BnaA04g09420D, BnaA04g10550D, BnaA04g11740D, BnaA04g11750D, BNAA04G12450D, BnaA04g12890D, BnaA04g13600D, BnaA04g13660D, BnaA04g14030D, BnaA04g14640D, BnaA04g14740D, BnaA04g14800D, BnaA04g16010D, BnaA04g16590D, BnaA04g16870D, BnaA04g17690D, BnaA04g20890D, BnaA04g21690D, BnaA04g22950D, BnaA04g23570D, BnaA04g23990D, BnaA04g25890D, BnaA04g26180D, BnaA04g26300D, BnaA04g26610D,
BnaA04g27090D, BnaA04g27170D, BnaA04g28780D, BnaA05g01050D, BnaA05g01520D, BnaA05g02290D, BnaA05g04360D, BnaA05g04850D, BnaA05g05640D, BnaA05g07550D, BnaA05g07860D, BnaA05g08850D, BnaA05g11870D, BnaA05g12290D, BnaA05g16480D, BnaA05g16530D, BnaA05g18520D, BnaA05g21030D, BnaA05g22640D, BnaA05g22990D, BnaA05g23130D, BnaA05g23740D, BnaA05g24050D, BnaA05g25030D, BnaA05g25660D,
BnaA05g26820D, BnaA05g26830D, BnaA05g26900D, BnaA05g28530D, BnaA05g29460D, BnaA05g29980D, BnaA05g34550D, BnaA05g35010D, BnaA05g35470D, BnaA06g01300D, BnaA06g04380D, BnaA06g06210D, BnaA06g08320D, BnaA06g09070D, BnaA06g09340D, BnaA06g10360D, BnaA06g10500D, BnaA06g12680D, BNAA06G13440D, BNAA06G14220D, BnaA06g14730D, BnaA06g14740D, BnaA06g21450D, BnaA06g23430D, BnaA06g23730D,
BnaA06g24090D, BnaA06g24340D, BnaA06g27240D, BnaA06g27540D, BnaA06g27550D, BnaA06g28440D, BnaA06g30490D, BnaA06g35060D, BnaA06g35180D, BnaA06g37550D, BnaA06g37740D, BnaA06g38340D, BnaA06g39730D, BnaA06g40940D, BnaA07g04200D, BnaA07g05550D, BnaA07g05580D, BnaA07g06910D, BnaA07g07160D, BnaA07g07460D, BnaA07g08830D, BnaA07g11220D, BnaA07g15460D, BnaA07g16210D, BnaA07g16890D,
BnaA07g17520D, BnaA07g18020D, BnaA07g19530D, BnaA07g19960D, BnaA07g20730D, BNAA07G20780D, BnaA07g21670D, BnaA07g23190D, BnaA07g23780D, BnaA07g23790D, BnaA07g24720D, BnaA07g25760D, BnaA07g26910D, BnaA07g27720D, BnaA07g27840D, BnaA07g28140D, BnaA07g28860D, BnaA07g29910D, BnaA07g30610D, BNAA07G31870D, BnaA07g32400D, BnaA07g33530D, BnaA07g34330D, BnaA07g35170D, BnaA07g35470D,
BnaA07g36440D, BnaA07g37130D, BnaA07g37160D, BnaA08g01240D, BnaA08g04350D, BnaA08g04360D, BnaA08g05980D, BnaA08g07000D, BnaA08g13160D, BnaA08g14550D, BNAA08G15670D, BnaA08g16230D, BnaA08g16560D, BnaA08g17860D, BnaA08g18340D, BnaA08g19410D, BnaA08g19420D, BnaA08g20530D, BnaA08g22230D, BnaA08g24480D, BnaA08g26810D, BnaA08g27200D, BnaA08g27820D, BnaA08g27930D, BnaA08g28420D,
BNAA08G28750D, BnaA08g28810D, BnaA08g31050D, BnaA08g31730D, BnaA08g31740D, BnaA09g00400D, BnaA09g00770D, BnaA09g01040D, BnaA09g01050D, BnaA09g02020D, BnaA09g02430D, BnaA09g03940D, BnaA09g04290D, BnaA09g04600D, BnaA09g04650D, BnaA09g06500D, BNAA09G07830D, BnaA09g09830D, BnaA09g11080D, BnaA09g15290D, BnaA09g16520D, BnaA09g18960D, BnaA09g21510D, BnaA09g23120D, BNAA09G23370D,
BnaA09g26430D, BNAA09G26720D, BnaA09g27330D, BnaA09g28600D, BnaA09g29720D, BnaA09g30790D, BnaA09g31100D, BnaA09g31130D, BnaA09g31410D, BnaA09g32650D, BnaA09g35820D, BnaA09g38040D, BnaA09g40510D, BnaA09g40710D, BnaA09g41660D, BnaA09g44950D, BnaA09g47860D, BnaA09g47870D, BnaA09g48910D, BnaA09g48920D, BnaA09g49660D, BnaA09g50700D, BnaA09g50930D, BNAA09G51220D, BNAA09G51230D,
BnaA09g51960D, BnaA09g53150D, BnaA09g53810D, BnaA09g54290D, BnaA09g54980D, BnaA09g55270D, BnaA09g55590D, BnaA09g56590D, BnaA10g00280D, BnaA10g00560D, BnaA10g01280D, BnaA10g01950D, BnaA10g02630D, BnaA10g03880D, BnaA10g03890D, BNAA10G03900D, BnaA10g03990D, BnaA10g05890D, BnaA10g06640D, BnaA10g09470D, BnaA10g10710D, BnaA10g14750D, BnaA10g15040D, BnaA10g15890D, BnaA10g16370D,
BnaA10g17260D, BnaA10g18050D, BnaA10g18060D, BnaA10g18070D, BnaA10g19140D, BnaA10g19270D, BnaA10g19450D, BnaA10g19990D, BnaA10g20830D, BnaA10g21200D, BnaA10g22280D, BnaA10g23750D, BnaA10g24270D, BnaA10g26410D, BnaA10g27960D, BNAA10G29050D, BnaA10g30150D, BnaAnng00240D, BnaAnng00580D, BnaAnng03670D, BnaAnng08320D, BnaAnng10570D, BnaAnng10900D, BnaAnng12210D, BnaAnng14860D,
BnaAnng16590D, BnaAnng18240D, BnaAnng18250D, BnaAnng20870D, BnaAnng23670D, BnaAnng23880D, BnaAnng25560D, BnaAnng25820D, BnaAnng26620D, BnaAnng32010D, BnaAnng32080D, BnaAnng33040D, BnaC01g00330D, BnaC01g00340D, BnaC01g00410D, BnaC01g00440D, BnaC01g00600D, BnaC01g00840D, BnaC01g01330D, BnaC01g01790D, BnaC01g02740D, BnaC01g02930D, BnaC01g02940D, BnaC01g03650D, BnaC01g04340D,
BnaC01g06900D, BnaC01g07550D, BnaC01g09220D, BnaC01g14090D, BnaC01g16980D, BnaC01g17000D, BnaC01g17570D, BnaC01g17580D, BnaC01g17700D, BnaC01g18580D, BnaC01g24700D, BnaC01g33540D, BnaC01g36040D, BnaC01g36100D, BnaC01g36910D, BnaC01g36950D, BnaC01g37370D, BnaC01g37460D, BnaC01g39330D, BnaC01g39760D, BnaC01g43370D, BnaC01g43440D, BnaC02g00910D, BnaC02g02880D, BNAC02G03310D,
BnaC02g03410D, BnaC02g04700D, BnaC02g05670D, BnaC02g06760D, BnaC02g06910D, BnaC02g13720D, BnaC02g15250D, BnaC02g17070D, BnaC02g24380D, BnaC02g24840D, BnaC02g33400D, BNAC02G36770D, BnaC02g37090D, BnaC02g38610D, BnaC02g40810D, BnaC02g41040D, BnaC02g41680D, BnaC02g42300D, BnaC02g44540D, BnaC02g44630D, BnaC02g46870D, BnaC03g01030D, BnaC03g02980D, BnaC03g03480D, BnaC03g03990D,
BnaC03g05020D, BnaC03g05800D, BnaC03g06030D, BnaC03g06310D, BnaC03g09590D, BnaC03g09830D, BnaC03g10110D, BnaC03g10260D, BnaC03g10530D, BnaC03g12510D, BnaC03g13190D, BnaC03g14160D, BnaC03g17030D, BnaC03g17200D, BnaC03g19720D, BnaC03g22290D, BnaC03g22770D, BnaC03g23420D, BnaC03g25520D, BnaC03g25530D, BnaC03g26720D, BnaC03g27050D, BnaC03g32380D, BnaC03g32470D, BnaC03g35100D,
BnaC03g35440D, BnaC03g36530D, BnaC03g37410D, BnaC03g37890D, BNAC03G38190D, BnaC03g39820D, BnaC03g40630D, BnaC03g40810D, BnaC03g44980D, BnaC03g48300D, BnaC03g49070D, BnaC03g49150D, BnaC03g49860D, BnaC03g50440D, BnaC03g52290D, BnaC03g52520D, BNAC03G56970D, BnaC03g58110D, BnaC03g58620D, BnaC03g59240D, BnaC03g60540D, BnaC03g60600D, BnaC03g62450D, BnaC03g62490D, BnaC03g67900D,
BnaC03g68030D, BnaC03g71330D, BnaC03g71420D, BnaC03g71830D, BnaC03g76040D, BnaC04g00590D, BnaC04g01970D, BnaC04g04190D, BNAC04G05420D, BnaC04g06260D, BnaC04g08170D, BnaC04g08180D, BnaC04g08400D, BnaC04g08510D, BnaC04g11770D, BnaC04g14740D, BnaC04g14950D, BnaC04g18490D, BnaC04g18500D, BnaC04g18790D, BnaC04g19410D, BnaC04g19590D, BnaC04g21020D, BnaC04g23970D, BnaC04g27460D,
BnaC04g27780D, BnaC04g28780D, BnaC04g31650D, BnaC04g32660D, BnaC04g32820D, BnaC04g34860D, BnaC04g35930D, BnaC04g36890D, BnaC04g37140D, BnaC04g37230D, BnaC04g37620D, BnaC04g38850D, BnaC04g39140D, BnaC04g39280D, BNAC04G39910D, BnaC04g41330D, BnaC04g41700D, BnaC04g42050D, BnaC04g45630D, BnaC04g45750D, BnaC04g46450D, BnaC04g47430D, BNAC04G47750D, BnaC04g50180D, BnaC04g50350D,
BnaC04g50670D, BnaC04g50900D, BnaC04g54570D, BnaC04g55950D, BNAC04G56340D, BnaC05g00630D, BNAC05G01360D, BnaC05g01400D, BnaC05g02610D, BnaC05g03990D, BnaC05g04000D, BNAC05G04010D, BnaC05g04760D, BnaC05g05550D, BnaC05g09650D, BnaC05g10240D, BnaC05g10520D, BnaC05g10780D, BnaC05g11950D, BnaC05g12050D, BnaC05g12610D, BnaC05g12750D, BnaC05g15590D, BnaC05g16150D, BnaC05g17520D,
BnaC05g19290D, BnaC05g19820D, BnaC05g20590D, BnaC05g21820D, BnaC05g22680D, BnaC05g23700D, BnaC05g25750D, BnaC05g29130D, BnaC05g33800D, BnaC05g36490D, BnaC05g36840D, BnaC05g37540D, BnaC05g37910D, BnaC05g38150D, BnaC05g38600D, BnaC05g39180D, BnaC05g39570D, BnaC05g40620D, BnaC05g41410D, BnaC05g42700D, BnaC05g42860D, BnaC05g43810D, BnaC05g47100D, BnaC05g47180D, BnaC06g02150D,
BnaC06g02820D, BnaC06g05060D, BnaC06g05930D, BnaC06g06420D, BnaC06g08560D, BnaC06g12980D, BnaC06g13140D, BnaC06g15000D, BnaC06g15950D, BnaC06g16150D, BnaC06g18060D, BnaC06g19340D, BnaC06g20170D, BnaC06g20610D, BnaC06g25300D, BnaC06g25630D, BnaC06g26020D, BnaC06g26160D, BnaC06g28210D, BnaC06g29500D, BnaC06g29620D, BnaC06g29990D, BnaC06g30670D, BnaC06g31070D, BnaC06g32120D,
BnaC06g32630D, BnaC06g35540D, BnaC06g36860D, BnaC06g39100D, BNAC06G40400D, BnaC07g01020D, BnaC07g02580D, BnaC07g04960D, BnaC07g07110D, BnaC07g07130D, BnaC07g09170D, BnaC07g09270D, BnaC07g09740D, BnaC07g10690D, BnaC07g11340D, BnaC07g13050D, BnaC07g15090D, BnaC07g20020D, BnaC07g20630D, BNAC07G24080D, BnaC07g24300D, BnaC07g24750D, BnaC07g25410D, BnaC07g26080D, BNAC07G29540D,
BnaC07g29740D, BnaC07g33720D, BnaC07g36250D, BnaC07g38750D, BnaC07g39280D, BnaC07g39510D, BnaC07g39810D, BnaC07g40620D, BnaC07g42390D, BnaC07g42400D, BnaC07g46250D, BnaC07g46630D, BnaC07g46690D, BnaC07g46800D, BnaC07g49450D, BnaC07g50000D, BnaC08g00620D, BnaC08g01540D, BnaC08g01550D, BnaC08g02380D, BnaC08g02620D, BnaC08g04070D, BnaC08g06280D, BnaC08g07850D, BnaC08g15230D,
BnaC08g16080D, BnaC08g16090D, BnaC08g18580D, BnaC08g18770D, BnaC08g18780D, BnaC08g19530D, BNAC08G21750D, BnaC08g22140D, BnaC08g23490D, BnaC08g27320D, BnaC08g29540D, BnaC08g29580D, BnaC08g30010D, BnaC08g31500D, BnaC08g33210D, BnaC08g34560D, BnaC08g37680D, BnaC08g38680D, BnaC08g41720D, BnaC08g41730D, BnaC08g42270D, BnaC08g43190D, BnaC08g43200D, BnaC08g45060D, BNAC08G46030D,
BnaC08g46470D, BnaC08g49730D, BnaC08g49740D, BnaC08g50150D, BnaC09g01450D, BnaC09g04050D, BnaC09g04110D, BNAC09G07980D, BnaC09g11360D, BnaC09g12780D, BnaC09g13320D, BnaC09g15210D, BnaC09g16540D, BnaC09g17590D, BnaC09g20440D, BnaC09g20970D, BnaC09g22930D, BnaC09g26370D, BnaC09g28170D, BnaC09g28180D, BnaC09g29260D, BnaC09g29540D, BnaC09g31460D, BnaC09g31680D, BnaC09g37690D,
BnaC09g37700D, BnaC09g38440D, BnaC09g38660D, BnaC09g39230D, BnaC09g40200D, BnaC09g41370D, BnaC09g41550D, BnaC09g41560D, BnaC09g41570D, BnaC09g42840D, BnaC09g43040D, BnaC09g43770D, BnaC09g44830D, BnaC09g45730D, BnaC09g47560D, BnaC09g48510D, BnaC09g49160D, BnaC09g50090D, BnaC09g50760D, BnaC09g52680D, BnaC09g53520D, BnaC09g54400D, BnaCnng01240D, BnaCnng02360D, BnaCnng02630D,
BnaCnng03650D, BnaCnng04610D, BnaCnng04710D, BnaCnng04780D, BnaCnng05590D, BnaCnng07110D, BnaCnng08800D, BnaCnng08810D, BnaCnng08990D, BnaCnng10130D, BnaCnng15410D, BnaCnng15740D, BnaCnng16620D, BnaCnng17460D, BnaCnng17720D, BnaCnng19520D, BnaCnng19880D, BnaCnng21490D, BnaCnng22130D, BnaCnng24950D, BnaCnng25980D, BnaCnng26190D, BnaCnng26850D, BnaCnng30540D, BNACNNG30940D,
BnaCnng31550D, BnaCnng33520D, BnaCnng34030D, BnaCnng34110D, BnaCnng34470D, BnaCnng37520D, BnaCnng37790D, BnaCnng39300D, BnaCnng39720D, BnaCnng42410D, BnaCnng43150D, BNACNNG43270D, BnaCnng47540D, BnaCnng51590D, BnaCnng53800D, BnaCnng55350D, BnaCnng56130D, BnaCnng56810D, BnaCnng62820D, BnaCnng63310D, BnaCnng72480D, BnaCnng73390D, BnaCnng74470D, BnaCnng74720D, BnaCnng76140D,
BnaUnng00860D, BnaUnng01310D

Regulon: BnaC09g47560D targets
